farnesylcysteine salvage pathway

Organism: Zea mays Oh43
Source: MaizeGDB_E2P2_Oh43 E2P2 pathway table (computationally predicted pathway/genome database)

Reactions in order:
1. S-(2E,6E)-farnesyl-L-cysteine + dioxygen + H2O => (2E,6E)-farnesal + L-cysteine + hydrogen peroxide (EC 1.8.3.6; RXN-11623)
   no enzyme is linked to this step in the database
2. (2E,6E)-farnesal + NADPH + H+ => (2E,6E)-farnesol + NADP+ (EC 1.1.1.216; FARNESOL-DEHYDROGENASE-RXN)
   no enzyme is linked to this step in the database
3. CTP + (2E,6E)-farnesol => CDP + (2E,6E)-farnesyl phosphate + H+ (EC 2.7.1.216; RXN-11625)
   enzyme: farnesol kinase, encoded by Zm00039ab199080, Zm00039ab376220
4. (2E,6E)-farnesyl phosphate + CTP => (2E,6E)-farnesyl diphosphate + CDP (EC 2.7.4.32; RXN-11626)
   no enzyme is linked to this step in the database

Genes (2): Zm00039ab199080, Zm00039ab376220

Identifier: PWY-6577
Synonyms: farnesylcysteine detoxification pathway; (E,E)-farnesyl diphosphate biosynthesis II; all trans-farnesyl diphosphate biosynthesis II; farnesylcysteine from farnesylated protein salvage pathway
Pathway class: All-Trans-Farnesyl-PP-Biosynthesis; Detoxification
Evidence in the reference record: computational

Summary (from the reference record of this pathway):
Protein prenylation is an important regulatory modification that can often affect the ability of proteins to interact with membranes or other proteins. Through a series of successive reactions, prenylated proteins typically end up with a C-terminal cysteine residue bearing a farnesylcysteine or geranylgeranylcysteine methyl ester. Therefore, during the process of prenylated protein degradation, S-(2E,6E)-farnesyl-L-cysteine or all-trans-geranylgeranylcysteine are typically released [PMID 17425716, 19969520]. The pathway depicted here shows a way that these isoprenylcysteine compounds can be recycled for further use in the cell while preventing the accumulation of potentially dangerous substances. For instance, free S-(2E,6E)-farnesyl-L-cysteine can cause problems for cells by acting as a competitive inhibitor of regulatory isoprenylcysteine methyltransferases (ICMTs) that modify prenylated proteins [PMID 19969520]. And, 2-trans,-6-trans-farnesol can be toxic at high levels [PMID 10938345]. Meanwhile, (2E,6E)-farnesyl diphosphate is an important compound used for protein prenylation, sterol biosynthesis, and sesquiterpene biosynthesis [PMID 10557276]. Although this pathway has been hypothesized to occur in Arabidopsis thaliana col and other important enzymatic activities associated with the pathway have been detected in Nicotiana tabacum and Ipomoea batatas, there is no direct evidence for all of the enzymes present in the pathway in any one species. It is also unclear what other species this pathway is likely to exist in. Given the widespread occurence of prenylated proteins and biosynthetic pathways that utilize (2E,6E)-farnesyl diphosphate in the plant kingdom, numerous plant species may use this pathway. However, there are alternative mechanisms for metabolizing S-(2E,6E)-farnesyl-L-cysteine and farnesylcysteine methyl esters that depend on the activity of flavin-dependent monooxygenases or cysteine Β-lyases shown to exist in pigs and rats [PMID 8199308, 2318851] which may also exist in some plants. Yeast also certainly generate farnesylated proteins [PMID 1917931], but the fate of S-(2E,6E)-farnesyl-L-cysteine and farnesylcysteine methyl esters in fungi is unknown. Currently, there is no evidence for the existence of this pathway in prokaryotes. Interestingly, blocks in early steps in this pathway can affect biological processes that depend on protein prenylation. For instance, abscisic acid (ABA)-mediated signaling in Arabidopsis thaliana col involves the targeted methylation of the farnesylcysteine residue on prenylated proteins via isoprenylcysteine methyltransferases (ICMTs). Normal ABA signaling is disrupted when mutants with lowered farnesylcysteine lyase activity have elevated levels of free S-(2E,6E)-farnesyl-L-cysteine that acts as a competitive inhibitor of ICMTs [PMID 17425716, 19969520].
